Organism: Sulfurospirillum deleyianum DSM 6946. Proteins placed by automatic annotation (unreviewed entries).

Sub-pathway: (R)-pantoate from 3-methyl-2-oxobutanoate
Step 1 of 2: 3-methyl-2-oxobutanoate hydroxymethyltransferase (EC 2.1.2.11). Genes: panB (Sdel_0401, D1AZH1)
  (6R)-5,10-methylene-5,6,7,8-tetrahydrofolate + 3-methyl-2-oxobutanoate + H2O = 2-dehydropantoate + (6S)-5,6,7,8-tetrahydrofolate [RHEA:11824]

Sub-pathway: beta-alanine from L-aspartate
Step 1 of 1: aspartate 1-decarboxylase (EC 4.1.1.11). Genes: panD (Sdel_1937, D1B4D2)
  L-aspartate + H(+) = beta-alanine + CO2 [RHEA:19497]

Sub-pathway: (R)-pantothenate from (R)-pantoate and beta-alanine
Step 1 of 1: pantoate--beta-alanine ligase (AMP-forming) (EC 6.3.2.1). Genes: panC (Sdel_0436, D1AZK6)
  (R)-pantoate + beta-alanine + ATP = (R)-pantothenate + AMP + diphosphate + H(+) [RHEA:10912]

Pathway: (R)-pantothenate biosynthesis (cofactor biosynthesis) in Sulfurospirillum deleyianum DSM 6946.
